Gluconeogenesis in Paraglaciecola arctica BSs20135

Class: Carbohydrate biosynthesis. Proteins placed by automatic annotation (unreviewed entries).

Member: pyruvate, water dikinase (EC 2.7.9.2). Genes: ppsA (GARC_2680, K6Y6P9), ppsA (GARC_5263, K6YZL5)
  pyruvate + ATP + H2O = phosphoenolpyruvate + AMP + phosphate + 2 H(+) [RHEA:11364]
Member: glucose-6-phosphate isomerase (EC 5.3.1.9). Genes: pgi (GARC_2712, K6YNB4)
  alpha-D-glucose 6-phosphate = beta-D-fructose 6-phosphate [RHEA:11816]
Member: triose-phosphate isomerase (EC 5.3.1.1). Genes: tpiA (GARC_1123, K6XBU2)
  D-glyceraldehyde 3-phosphate = dihydroxyacetone phosphate [RHEA:18585]
Member: phosphoenolpyruvate carboxykinase (ATP) (EC 4.1.1.49). Genes: pckA (GARC_4206, K6YWN1)
  oxaloacetate + ATP = phosphoenolpyruvate + ADP + CO2 [RHEA:18617]
